One subsystem of EMBL GEMs Halomonas saccharevitans CGMCC 1 6493, a genome-scale metabolic model of Halomonas saccharevitans CGMCC 1 6493: 3 reactions and 4 genes.
The model file names no subsystems; reactions are grouped by the subsystem or pathway that their identifiers have in BiGG, VMH, KEGG or MetaCyc, so a group may be only a fragment of its pathway.

1. HPA permease
   H+ [periplasm] + 3 Hydroxyphenylacetic acid [periplasm] → H+ [cytosol] + 3 Hydroxyphenylacetic acid [cytosol]

2. HPA monooxygenase, EC 1.14.14.9
   H+ + NADH + O2 + 3 Hydroxyphenylacetic acid → H2O + NAD+ + 3-4-Dihydroxyphenylacetate  (cytosol)
   Genes: WP_089846516.1 and WP_089847671.1

3. Phenylacetic acid transport via outer membrane porin
   Phenylacetic acid [extracellular space] ⇌ Phenylacetic acid [periplasm]
   Genes: WP_089847071.1 or WP_089848436.1

Subsystem: Aromatic Acid Breakdown